# Lipid metabolism > fatty acid biosynthesis > plastidial fatty acid synthase (ptFAS) system > acyl carrier protein (ptACP)

Organism: Physcomitrium patens
Source: MapMan bin assignment (PLAZA 5.0)

Genes assigned to this bin (3):
- LOC112291953 (uncharacterized LOC112291953)
- Pp3c17_24100
- Pp3c17_24230

Identifier: 5.1.4.1
Parent bin: Lipid metabolism > fatty acid biosynthesis > plastidial fatty acid synthase (ptFAS) system
